Exchange and demand reactions in Photobacterium sanctipauli A 394
Subsystem of EMBL GEMs Photobacterium sanctipauli A 394, a genome-scale metabolic model of Photobacterium sanctipauli A 394. It holds 277 reactions.

Boundary reactions, extracellular space, both ways: D-Glucose; H2O; 1,4-alpha-D-glucan; 2',3'-Cyclic AMP; 2',3'-Cyclic CMP; 2',3'-Cyclic GMP; 2',3'-Cyclic UMP; 2,3-diaminopropionate; H+; 2 Hydroxymethyl phenol; 2-Phosphoglycolate; D-Glycerate 2-phosphate; L-Leucine; 3'-AMP; 3'-cmp; 3'-GMP; 3 Hydroxyphenylacetic acid; 3-Methylbutanoic acid; L-alanine-D-glutamate-meso-2,6-diaminoheptanedioate; 3-Phospho-D-glycerate; 3'-UMP; 4-Hydroxyphenylacetaldehyde; L-Alanine; 4-Hydroxy-L-threonine; Chloride; L-alanine-D-glutamate-meso-2,6-diaminoheptanedioate-D-alanine; 5-Dehydro-D-gluconate; Dextrin; L-Arabinose; 4-Aminobutanoate; Acetoacetate; Acetaldehyde; N-Acetyl-D-galactosamine 1-phosphate; N-Acetyl-D-glucosamine 1-phosphate; N-Acetyl-D-glucosamine; Acetate; Choline; N-Acetylneuraminate; Cis-Aconitate; Phosphate; O-Acetyl-L-serine; Adenosine; Inosine; Ammonium; Adenine; Agmatine; 2-Oxoglutarate; L-Malate; D-Alanyl-D-alanine; L-Asparagine; L-Cysteine; D-Alanine; L-Glutamine; Glycine; L-Serine; L-Threonine; L-Arginine; Allantoin; AMP; Cys-Gly; Maltose; Maltotriose; Amylose (n=300 repeat units, alpha-1,4-glc); N-Acetyl-D-glucosamine(anhydrous)N-Acetylmuramic acid; D Arabinose; Fe3+; Arbutin; L-Lysine; Ornithine; L-Aspartate; L-Phenylalanine; Arsenite; Arsenate; Potassium; L-Proline; Beta-Alanine; Cellobiose; Methanol; Alpha Methyl D glucoside; Beta Methylglucoside; Butanol; Butyrate (n-C4:0); Calcium; Choline sulfate; N,N'-diacetylchitobiose; Citrate; Magnesium; Mn2+; Co2+; Zinc; Succinate; Formate; Cold adapted KDO(2)-lipid (A); Oxalate; CMP; CO2; Core oligosaccharide lipid A; Cytosine; Cu2+; Hydrogen cyanide; O2; D-Cysteine; L-Glutamate; Cytidine; Deoxyadenosine; Deoxyinosine; DAMP; Decanoate (n-C10:0); DCMP; Deoxycytidine; Dodecanoate (n-C12:0); DGMP; Deoxyguanosine; Dihydroxyacetone; DIMP; D-Lactate; Dimethyl sulfide; Dimethyl sulfoxide; Deoxyribose; D-Serine; DTMP; DUMP; Deoxyuridine; D-Galacturonate; Hexadecanoate (n-C16:0); Hexadecenoate (n-C16:1); Octadecanoate (n-C18:0); Octadecenoate (n-C18:1); Tetradecanoate (n-C14:0); Ethanolamine; Ethanol; H2; Formaldehyde; Fe2+; Enterochelin; Fe-enterobactin; Ferrioxamine-G-fe; Ferrioxamine-G; Formamide; D-Fructose; D-Fructuronate; L-Fucose; Fumarate; D-Glucose 1-phosphate; Sn-Glycero-3-phosphocholine; Sn-Glycero-3-phosphoethanolamine; Glycerophosphoglycerol; Sn-Glycero-3-phospho-1-inositol; Glycerophosphoserine; Alpha-D-Galactose 1-phosphate.

Boundary reactions, extracellular space, both ways: D-Galactose; Beta D-Galactose; D-Galactonate; D-Galactarate; Galactomannan(n=4 repeat units mannose, alpha-1,4 man); Galactomannan (n=600 repeat units mannose, alpha-1,4 man); Galactomannan(n=6 repeat units mannose, alpha-1,4 man); Reduced glutathione; D-Gluconate; D-Glucarate; D-Glucuronate 1-phosphate; D-Glucuronate; Glycerol 3-phosphate; D-Glyceraldehyde; Glycine betaine; Glycerol 2-phosphate; (R)-Glycerate; Glycolate; Glycogen (n=1500 repeat units) (glc alpha 1,4/6 glc); Glycerol; GMP; Guanosine; Oxidized glutathione; Hydrogen peroxide; Guanine; Hydrogen sulfide; Protoheme; Hexanesulfonate; L-Histidine; L-Homoserine; 4-Hydroxyphenylacetate; Hydroquinone; Hypoxanthine; Hexanoate (n-C6:0); Taurine; Isocitrate; L-Idonate; L-Isoleucine; IMP; Indole; Myo-Inositol; KDO(2)-lipid IV(A); Lactose; L-alanine-D-glutamate; L-alanine-L-glutamate; KDO(2)-lipid (A); Lipoate; L-Lactate; Maltohexaose; Maltopentaose; Maltotetraose; D-Mannose; 2(alpha-D-Mannosyl)-D-glycerate; Mannotetraose; Melibiose; L-Methionine; D-Mannitol; Molybdate; Undecaprenyl diphosphate; Methanesulfonate; Nitrous oxide; Nitrogen; Nicotinate; NMN; Nitrite; UMP; N Ribosylnicotinamide C11H15N2O5; Nitrate; Nitric oxide; Uridine; Oxaloacetate; Octanoate (n-C8:0); Phenylacetaldehyde; Phenylacetic acid; (R)-Pantothenate; Propanal; Propionate (n-C3:0); Phenylpropanoate; L-Prolinylglycine; Putrescine; Pyridoxamine; Pyruvate; Quinate; UDPglucose; Sulfate; L-Tryptophan; L-Tyrosine; L-Valine; Raffinose; Spermidine; Thiocyanate; UDPgalactose; Urea; D-Ribose; Salmochelin-S4-Fe-III; Salmochelin-S4; Salicin; Sulfite; Sulfur; Sucrose; D-tartrate; Tetrathionate; Thiamin; Thymidine; Trimethylamine; Trimethylamine N-oxide; Toluene; Trehalose; Thiosulfate; Tetradecenoate (n-C14:1); Tyramine; UDP-N-acetyl-D-glucosamine; Undecaprenyl phosphate; UDP-N-acetyl-D-galactosamine; UDP-D-glucuronate; Uracil; Xanthine; Xanthosine 5'-phosphate; Xanthosine; D-Xylose.

Boundary reactions, cytosol, leaves the system: 2-Octaprenyl-6-hydroxyphenol; P-Cresol; 4-Hydroxy-benzyl alcohol; 5'-deoxyribose; Bis-molybdopterin guanine dinucleotide; Lipoate (protein bound); Siroheme.